UMP biosynthesis via de novo pathway in Tilletia indica

Class: Pyrimidine metabolism. Proteins placed by automatic annotation (unreviewed entries).

Sub-pathway: (S)-dihydroorotate from bicarbonate
Step 2 of 3: aspartate carbamoyltransferase (EC 2.1.3.2); carbamoyl-phosphate synthase (glutamine-hydrolyzing) (EC 6.3.5.5); carbamoyl-phosphate synthase (ammonia) (EC 6.3.4.16); glutaminase (EC 3.5.1.2). Genes: A4X13_0g116 (A0A177TQX7)
  carbamoyl phosphate + L-aspartate = N-carbamoyl-L-aspartate + phosphate + H(+) [RHEA:20013]
  hydrogencarbonate + L-glutamine + 2 ATP + H2O = carbamoyl phosphate + L-glutamate + 2 ADP + phosphate + 2 H(+) [RHEA:18633]
  hydrogencarbonate + NH4(+) + 2 ATP = carbamoyl phosphate + 2 ADP + phosphate + 2 H(+) [RHEA:18029]
  L-glutamine + H2O = L-glutamate + NH4(+) [RHEA:15889]

Sub-pathway: orotate from (S)-dihydroorotate (quinone route)
Step 1 of 1: dihydroorotate dehydrogenase (quinone) (EC 1.3.5.2). Genes: A4X13_0g2581 (A0A177THH9)
  (S)-dihydroorotate + a quinone = orotate + a quinol [RHEA:30187]

Sub-pathway: UMP from orotate
Step 2 of 2: orotidine-5'-phosphate decarboxylase (EC 4.1.1.23). Genes: A4X13_0g2084 (A0A177TKM8)
  orotidine 5'-phosphate + H(+) = UMP + CO2 [RHEA:11596]

Not placed at a step:
Other members. Genes: A4X13_0g3666 (A0A177TIY4), A4X13_0g1075 (A0A177TSC8)
